One subsystem of AGORA2 Cellulomonas massiliensis MGYG HGUT 01416, a genome-scale metabolic model of Cellulomonas massiliensis MGYG HGUT 01416, version 2.01: 11 reactions and 13 genes.

reaction | equation | compartment | EC | gene rule | PMID
ATP phosphoribosyltransferase | ATP + 5-Phospho-alpha-D-ribose 1-diphosphate → Diphosphate + 1-(5-Phosphoribosyl)-ATP | cytosol | 2.4.2.17 | Cellulomonas_massiliensis_MGYG_HGUT_01416__.RAST.CDS.2429 | -
phosphoribosyl-ATP pyrophosphatase | Water + 1-(5-Phosphoribosyl)-ATP → proton + Diphosphate + 1-(5-Phosphoribosyl)-AMP | cytosol | 3.6.1.31 | Cellulomonas_massiliensis_MGYG_HGUT_01416__.RAST.CDS.2574 and Cellulomonas_massiliensis_MGYG_HGUT_01416__.RAST.CDS.2428 | -
phosphoribosyl-AMP cyclohydrolase | Water + 1-(5-Phosphoribosyl)-AMP → 1-(5-Phosphoribosyl)-5-[(5-phosphoribosylamino)methylideneamino]imidazole-4-carboxamide | cytosol | 3.5.4.19 | Cellulomonas_massiliensis_MGYG_HGUT_01416__.RAST.CDS.2428 and Cellulomonas_massiliensis_MGYG_HGUT_01416__.RAST.CDS.2574 | -
1-(5-phosphoribosyl)-5-[(5-phosphoribosylamino)methylideneamino)imidazole-4-carboxamide isomerase | 1-(5-Phosphoribosyl)-5-[(5-phosphoribosylamino)methylideneamino]imidazole-4-carboxamide ⇌ 5-[(5-phospho-1-deoxyribulos-1-ylamino)methylideneamino]-1-(5-phosphoribosyl)imidazole-4-carboxamide | cytosol | 5.3.1.16 | Cellulomonas_massiliensis_MGYG_HGUT_01416__.RAST.CDS.2703 | -
Imidazole-glycerol-3-phosphate synthase | L-glutamine + 5-[(5-phospho-1-deoxyribulos-1-ylamino)methylideneamino]-1-(5-phosphoribosyl)imidazole-4-carboxamide → 5-Amino-1-(5-Phospho-D-ribosyl)imidazole-4-carboxamide + D-erythro-1-(Imidazol-4-yl)glycerol 3-phosphate + L-glutamate + proton | cytosol | 2.4.2.- | Cellulomonas_massiliensis_MGYG_HGUT_01416__.RAST.CDS.2704 and Cellulomonas_massiliensis_MGYG_HGUT_01416__.RAST.CDS.2578 | -
imidazoleglycerol-phosphate dehydratase | D-erythro-1-(Imidazol-4-yl)glycerol 3-phosphate → Water + 3-(Imidazol-4-yl)-2-oxopropyl phosphate | cytosol | 4.2.1.19 | Cellulomonas_massiliensis_MGYG_HGUT_01416__.RAST.CDS.2706 | -
Histidinol-phosphate aminotransferase (EC 2.6.1.9) | 2-Oxoglutarate + L-Histidinol phosphate ⇌ L-glutamate + 3-(Imidazol-4-yl)-2-oxopropyl phosphate | cytosol | 2.6.1.9 | Cellulomonas_massiliensis_MGYG_HGUT_01416__.RAST.CDS.706 and Cellulomonas_massiliensis_MGYG_HGUT_01416__.RAST.CDS.2707 | -
histidinol-phosphatase | Water + L-Histidinol phosphate → L-Histidinol + hydrogenphosphate | cytosol | 3.1.3.15 | Cellulomonas_massiliensis_MGYG_HGUT_01416__.RAST.CDS.3086 | -
L-histidinol:NAD+ oxidoreductase | L-Histidinol + Nicotinamide adenine dinucleotide ⇌ proton + L-Histidinal + Nicotinamide adenine dinucleotide - reduced | cytosol | - | Cellulomonas_massiliensis_MGYG_HGUT_01416__.RAST.CDS.2708 | -
L-histidinal:NAD+ oxidoreductase | Water + L-Histidinal + Nicotinamide adenine dinucleotide → 2 proton + L-histidine + Nicotinamide adenine dinucleotide - reduced | cytosol | - | Cellulomonas_massiliensis_MGYG_HGUT_01416__.RAST.CDS.2708 | -
Imidazole Acetaldeyde Dehydrogenase | Water + imidazole-4-acetaldehyde + Nicotinamide adenine dinucleotide → 2 proton + imidazol-4-ylacetate + Nicotinamide adenine dinucleotide - reduced | cytosol | 1.2.1.3 | Cellulomonas_massiliensis_MGYG_HGUT_01416__.RAST.CDS.680 or Cellulomonas_massiliensis_MGYG_HGUT_01416__.RAST.CDS.1657 | -

Subsystem: Histidine metabolism